23S rRNA modification in Tessaracoccus flavescens SST-39T

Genome GCF_001998865.1 (Actinomycetota); 1 of 12 orthologous groups present.

- RluA, 23S rRNA- or tRNA-specific pseudouridine synthase RluA (COG0564; EC 5.4.99.28;EC 5.4.99.29): BW733_RS02055 (WP_077347449.1, 305 aa), BW733_RS06050 (WP_077352773.1, 271 aa)
  uridine(32) in tRNA = pseudouridine(32) in tRNA; uridine(746) in 23S rRNA = pseudouridine(746) in 23S rRNA
Not found in this genome: RlmE (COG0293), RlmF (COG3129), RlmH (COG1576), RlmJ (COG2961), RlmK (COG1092), RlmL (COG0116), RlmM (COG2933), RlmN (COG0820), RlhA (COG0826), MrnC (COG1939), YhaM (COG3481)
